# Phosphotransferase system (PTS) - Bordetella flabilis
KEGG pathway bfz02060
Organism: Bordetella flabilis (Prokaryotes > Bacteria > Betaproteobacteria > Bordetella)
Genes are placed on KEGG's reference pathway by orthology. The organism may not use every step.
Class: Environmental Information Processing > Membrane transport

[Interactions and regulation (reference wiring, genes placed by orthology)]
BAU07_16745 [ptsI] activates BAU07_16750 [ptsH] by phosphorylation.
BAU07_16750 [ptsH] activates BAU07_16755 [manXa] by phosphorylation.
BAU07_16755 [manXa] is linked to D-Mannose 6-phosphate (relation type not given).
D-Mannose is linked to BAU07_16755 [manXa] (relation type not given).
Nitrogen is linked to BAU07_01570 [ptsN] (relation type not given).

[Genes]
BAU07_16745: phosphoenolpyruvate--protein phosphotransferase [K08483; EC 2.7.3.9]
BAU07_16750: phosphocarrier protein HPr [K02784]
BAU07_16755: PTS mannose transporter subunit IIA [K02793; EC 2.7.1.191]
BAU07_01570: PTS sugar transporter subunit IIA [K02806; EC 2.7.1.-]
